Organism: Micrococcus flavus. Proteins placed by automatic annotation (unreviewed entries).

Sub-pathway: 5-aminolevulinate from L-glutamyl-tRNA(Glu)
Step 1 of 2: glutamyl-tRNA reductase (EC 1.2.1.70). Genes: hemA (BJ976_000694, A0A4Y8X2F4)
  (S)-4-amino-5-oxopentanoate + tRNA(Glu) + NADP(+) = L-glutamyl-tRNA(Glu) + NADPH + H(+) [RHEA:12344]
Step 2 of 2: glutamate-1-semialdehyde 2,1-aminomutase (EC 5.4.3.8). Genes: hemL (BJ976_000707, A0A4Y8X2D9)
  (S)-4-amino-5-oxopentanoate = 5-aminolevulinate [RHEA:14265]

Sub-pathway: coproporphyrinogen-III from 5-aminolevulinate
Step 1 of 4: porphobilinogen synthase (EC 4.2.1.24). Genes: BJ976_000706 (A0A4Y8X2E1)
  2 5-aminolevulinate = porphobilinogen + 2 H2O + H(+) [RHEA:24064]
Step 4 of 4: uroporphyrinogen decarboxylase (EC 4.1.1.37). Genes: hemE (BJ976_000695, A0A7W7L2N1)
  uroporphyrinogen III + 4 H(+) = coproporphyrinogen III + 4 CO2 [RHEA:19865]

Pathway: protoporphyrin-IX biosynthesis (porphyrin-containing compound metabolism) in Micrococcus flavus.
